A KEGG organism pathway
Organism: Gardnerella piotii (Prokaryotes > Bacteria > Actinomycetota > Gardnerella)
The steps and any description are KEGG's general ones. This genome's genes are matched to them by orthology.
Only part of this genome's gene assignments is listed here.

Reaction sequence 1:
1. beta-D-Glucose 6-phosphate => D-Glucono-1,5-lactone 6-phosphate. beta-D-Glucose 6-phosphate + NADP+ <=> D-Glucono-1,5-lactone 6-phosphate + NADPH + H+ (R02736, EC 1.1.1.363, 1.1.1.49). Catalysed by glucose-6-phosphate 1-dehydrogenase: zwf (K9E43_03880). Alternatively: beta-D-Glucose 6-phosphate + NAD+ <=> D-Glucono-1,5-lactone 6-phosphate + NADH + H+ (R10907, EC 1.1.1.363). Catalysed by glucose-6-phosphate 1-dehydrogenase: zwf.
2. D-Glucono-1,5-lactone 6-phosphate => 6-Phospho-D-gluconate. D-Glucono-1,5-lactone 6-phosphate + H2O <=> 6-Phospho-D-gluconate (R02035, EC 3.1.1.31). Catalysed by 6-phosphogluconolactonase: pgl (K9E43_03870).
3. 6-Phospho-D-gluconate => D-Ribulose 5-phosphate. 6-Phospho-D-gluconate + NADP+ <=> D-Ribulose 5-phosphate + CO2 + NADPH + H+ (R01528, EC 1.1.1.44). Catalysed by 6-phosphogluconate dehydrogenase: gnd (K9E43_02530), gndA (K9E43_03865). Alternatively: 6-Phospho-D-gluconate + NAD+ <=> D-Ribulose 5-phosphate + CO2 + NADH + H+ (R10221, EC 1.1.1.343). Catalysed by 6-phosphogluconate dehydrogenase: gnd, gndA.
4. D-Ribulose 5-phosphate <=> D-Xylulose 5-phosphate (R01529, EC 5.1.3.1). Catalysed by ribulose-phosphate 3-epimerase: rpe (K9E43_00240).
5. From the product of step 3: D-Ribulose 5-phosphate <=> D-Ribose 5-phosphate. D-Ribose 5-phosphate <=> D-Ribulose 5-phosphate (R01056, EC 5.3.1.6). Catalysed by ribose 5-phosphate isomerase A: rpiA (K9E43_04495).
6. D-Ribose 5-phosphate + D-Xylulose 5-phosphate <=> Sedoheptulose 7-phosphate + D-Glyceraldehyde 3-phosphate. Sedoheptulose 7-phosphate + D-Glyceraldehyde 3-phosphate <=> D-Ribose 5-phosphate + D-Xylulose 5-phosphate (R01641, EC 2.2.1.1). Catalysed by transketolase: tkt (K9E43_00090).
7. Sedoheptulose 7-phosphate + D-Glyceraldehyde 3-phosphate <=> D-Erythrose 4-phosphate + D-Fructose 6-phosphate (R08575, EC 2.2.1.2). Catalysed by transaldolase: tal (K9E43_00085).
8. D-Erythrose 4-phosphate + D-Xylulose 5-phosphate <=> D-Fructose 6-phosphate + D-Glyceraldehyde 3-phosphate. D-Fructose 6-phosphate + D-Glyceraldehyde 3-phosphate <=> D-Erythrose 4-phosphate + D-Xylulose 5-phosphate (R01067, EC 2.2.1.1). Catalysed by transketolase: tkt.
9. D-Fructose 6-phosphate <=> alpha-D-Glucose 6-phosphate. alpha-D-Glucose 6-phosphate <=> D-Fructose 6-phosphate (R13199, EC 5.3.1.9). Catalysed by glucose-6-phosphate isomerase: pgi (K9E43_04570).
10. alpha-D-Glucose 6-phosphate <=> beta-D-Glucose 6-phosphate (R02739, EC 5.3.1.9). Catalysed by glucose-6-phosphate isomerase: pgi.

Further reactions:
D-Fructose 1,6-bisphosphate <=> D-Glyceraldehyde 3-phosphate. D-Fructose 1,6-bisphosphate <=> Glycerone phosphate + D-Glyceraldehyde 3-phosphate (R01068, EC 4.1.2.13). Catalysed by fructose-bisphosphate aldolase, class II: fbaA (K9E43_03560).
alpha-D-Glucose 6-phosphate <=> beta-D-Fructose 6-phosphate (R02740, EC 5.3.1.9). Catalysed by glucose-6-phosphate isomerase: pgi.
D-Ribose <=> D-Ribose 5-phosphate. ATP + D-Ribose <=> ADP + D-Ribose 5-phosphate (R01051, EC 2.7.1.15). Catalysed by ribokinase: K9E43_04785.
alpha-D-Ribose 1-phosphate <=> D-Ribose 5-phosphate (R01057, EC 5.4.2.2). Catalysed by phosphoglucomutase: pgm (K9E43_04505).
Deoxyribose <=> 2-Deoxy-D-ribose 5-phosphate. 2-Deoxy-D-ribose 5-phosphate + ADP <=> Deoxyribose + ATP (R02750, EC 2.7.1.15). Catalysed by ribokinase: K9E43_04785.

The pathway described above: Pentose phosphate pathway - Gardnerella piotii
KEGG pathway gpt00030
Class: Metabolism > Carbohydrate metabolism

The pentose phosphate pathway is a process of glucose turnover that produces NADPH as reducing equivalents and pentoses as essential parts of nucleotides. There are two different phases in the pathway. One is irreversible oxidative phase in which glucose-6P is converted to ribulose-5P by oxidative decarboxylation, and NADPH is generated. The other is reversible non-oxidative phase in which phosphorylated sugars are interconverted to generate xylulose-5P, ribulose-5P, and ribose-5P. Phosphoribosyl pyrophosphate (PRPP) formed from ribose-5P is an activated compound used in the biosynthesis of histidine and purine/pyrimidine nucleotides. This pathway map also shows the Entner-Doudoroff pathway where 6-P-gluconate is dehydrated and then cleaved into pyruvate and glyceraldehyde-3P.

Modules complete in this genome:
Pentose phosphate pathway (Pentose phosphate cycle) (M00004)
Pentose phosphate pathway, oxidative phase, glucose-6P => ribulose-5P (M00006)
Pentose phosphate pathway, non-oxidative phase, fructose-6P => ribose-5P (M00007)
